A KEGG organism pathway
Organism: Methylocystis parvus (Prokaryotes > Bacteria > Alphaproteobacteria > Methylocystis)
Genes are placed on KEGG's reference pathway by orthology. The organism may not use every step.
Only part of this genome's gene assignments is listed here.

Reaction sequence 1 (genes listed for only part of it):
(1) Triacylglycerol => 1,2-Diacyl-sn-glycerol. Triacylglycerol + H2O <=> 1,2-Diacyl-sn-glycerol + Fatty acid (R02250, EC 3.1.1.3). Catalysed by triacylglycerol lipase: F7D14_15435.
(2) 1,2-Diacyl-sn-glycerol => 1-Acylglycerol. 1,2-Diacyl-sn-glycerol + H2O <=> 1-Acylglycerol + Fatty acid (R02687, EC 3.1.1.3). Catalysed by triacylglycerol lipase: F7D14_15435.
(3) 1-Acylglycerol => Glycerol. Reaction R01351.

Further reactions:
  1-Acyl-sn-glycerol 3-phosphate => Phosphatidate. Phosphatidate + CoA <=> 1-Acyl-sn-glycerol 3-phosphate + Acyl-CoA (R02241, EC 2.3.1.51). Catalysed by 1-acyl-sn-glycerol-3-phosphate acyltransferase: F7D14_16155.
  Glycerol => sn-Glycerol 3-phosphate. ATP + Glycerol <=> ADP + sn-Glycerol 3-phosphate (R00847, EC 2.7.1.30). Catalysed by glycerol kinase: glpK (F7D14_06930).
  Acyl phosphate + sn-Glycerol 3-phosphate => 1-Acyl-sn-glycerol 3-phosphate. Acyl phosphate + sn-Glycerol 3-phosphate <=> 1-Acyl-sn-glycerol 3-phosphate + Orthophosphate (R12241, EC 2.3.1.275). Catalysed by acyl phosphate:glycerol-3-phosphate acyltransferase: plsY (F7D14_16610).
  1,2-Diacyl-sn-glycerol => Phosphatidate. ATP + 1,2-Diacyl-sn-glycerol <=> ADP + Phosphatidate (R02240, EC 2.7.1.107). Catalysed by diacylglycerol kinase (ATP): F7D14_05580; diacylglycerol kinase (ATP): F7D14_02140.
  1,2-Diacyl-sn-glycerol => 1,2-Diacyl-3-alpha-D-glucosyl-sn-glycerol. UDP-glucose + 1,2-Diacyl-sn-glycerol <=> UDP + 1,2-Diacyl-3-alpha-D-glucosyl-sn-glycerol (R10850, EC 2.4.1.337). Catalysed by 1,2-diacylglycerol 3-alpha-glucosyltransferase/glucuronosyltransferase: F7D14_06960.
  D-Glycerate => 2-Phospho-D-glycerate. D-Glycerate + ATP <=> 2-Phospho-D-glycerate + ADP (R08572, EC 2.7.1.165). Catalysed by glycerate 2-kinase: F7D14_09180.
  Acyl-[acyl-carrier protein] => Acyl phosphate. Acyl-[acyl-carrier protein] + Orthophosphate <=> Acyl phosphate + Acyl-carrier protein (R12240, EC 2.3.1.274). Catalysed by phosphate acyltransferase: plsX (F7D14_17605).

Name of this pathway: Glycerolipid metabolism - Methylocystis parvus
KEGG pathway mpar00561
Class: Metabolism > Lipid metabolism
